DNA replication in Herbiconiux ginsengi

Class: Genetic information processing. Proteins placed by automatic annotation (unreviewed entries).

Member: ribonucleoside-diphosphate reductase (EC 1.17.4.1). Genes: SAMN05216554_4296 (A0A1H3TL60), SAMN05216554_4298 (A0A1H3TL80)
  a 2'-deoxyribonucleoside 5'-diphosphate + [thioredoxin]-disulfide + H2O = a ribonucleoside 5'-diphosphate + [thioredoxin]-dithiol [RHEA:23252]
